One subsystem of EMBL GEMs Dechloromonas denitrificans ATCC BAA 841, a genome-scale metabolic model of Dechloromonas denitrificans ATCC BAA 841: 9 reactions and 15 genes.
The model file names no subsystems; reactions are grouped by the subsystem or pathway that their identifiers have in BiGG, VMH, KEGG or MetaCyc, so a group may be only a fragment of its pathway.

1. Alanine racemase, EC 5.1.1.1
   L-Alanine ⇌ D-Alanine  (cytosol)
   Genes: WP_066880545.1 or WP_066886999.1

2. D-Amino acid dehydrogenase, EC 1.4.99.1
   D-Alanine + FAD + H2O → FADH2 + Ammonium + Pyruvate  (cytosol)
   Genes: WP_066880551.1 or WP_066887276.1

3. L-alanine transaminase, EC 2.6.1.2
   2-Oxoglutarate + L-Alanine ⇌ L-Glutamate + Pyruvate  (cytosol)
   Genes: WP_066882955.1 or WP_066884656.1 or WP_088178990.1

4. Aspartate transaminase, EC 2.6.1.1
   2-Oxoglutarate + L-Aspartate ⇌ L-Glutamate + Oxaloacetate  (cytosol)
   Genes: WP_066880476.1 or WP_066882560.1 or WP_066884656.1

5. E L-alanine-alpha-keto acid aminotransferase, EC 2.6.1.12
   L-Alanine + Oxaloacetate ⇌ L-Aspartate + Pyruvate  (cytosol)
   Genes: WP_066880666.1

6. Asparagine synthase (glutamine-hydrolysing), EC 6.3.5.4
   L-Aspartate + ATP + L-Glutamine + H2O → AMP + L-Asparagine + L-Glutamate + H+ + Diphosphate  (cytosol)
   Genes: WP_066881994.1 or WP_066882335.1

7. L-aspartate oxidase, EC 1.4.3.2
   L-Aspartate + H2O + O2 → Hydrogen peroxide + Ammonium + Oxaloacetate  (cytosol)
   Genes: WP_066883604.1

8. L-aspartase, EC 4.3.1.1
   L-Aspartate → Fumarate + Ammonium  (cytosol)
   Genes: WP_066882865.1

9. Aspartate semialdehyde dehydrogenase  irreversible, EC 1.2.1.11
   4-Phospho-L-aspartate + H+ + NADPH → L-Aspartate 4-semialdehyde + NADP+ + Phosphate  (cytosol)
   Genes: WP_066883726.1

Subsystem: Alanine and Aspartate Metabolism